Anaplerotic Reactions in Pontibacillus yanchengensis Y32
Subsystem of EMBL GEMs Pontibacillus yanchengensis Y32, a genome-scale metabolic model of Pontibacillus yanchengensis Y32. It holds 8 reactions and 9 genes.
The model file names no subsystems; reactions are grouped by the subsystem or pathway that their identifiers have in BiGG, VMH, KEGG or MetaCyc, so a group may be only a fragment of its pathway.

1. Isocitrate lyase, EC 4.1.3.1
   Isocitrate → Glyoxylate + Succinate  (cytosol)
   Genes: WP_036818961.1

2. Malate synthase, EC 2.3.3.9
   Acetyl-CoA + Glyoxylate + H2O → CoA + H+ + L-Malate  (cytosol)
   Genes: WP_036818963.1

3. Malic enzyme (NAD), EC 1.1.1.39
   L-Malate + NAD+ → CO2 + NADH + Pyruvate  (cytosol)
   Genes: WP_084103015.1

4. Malic enzyme (NADP), EC 1.1.1.40
   L-Malate + NADP+ → CO2 + NADPH + Pyruvate  (cytosol)
   Genes: WP_036817099.1 or WP_084103015.1

5. Inorganic diphosphatase, EC 3.6.1.1
   H2O + Diphosphate → H+ + 2 Phosphate  (cytosol)
   Genes: WP_036817114.1 or WP_036824553.1 or WP_052111455.1

6. Inorganic triphosphatase, EC 3.6.1.25
   H2O + Inorganic triphosphate → H+ + Phosphate + Diphosphate  (cytosol)
   Genes: WP_052111455.1

7. Phosphoenolpyruvate carboxylase, EC 4.1.1.31
   CO2 + H2O + Phosphoenolpyruvate → H+ + Oxaloacetate + Phosphate  (cytosol)
   Genes: WP_036822150.1

8. Phosphoenolpyruvate carboxykinase, EC 4.1.1.49
   ATP + Oxaloacetate → ADP + CO2 + Phosphoenolpyruvate  (cytosol)
   Genes: WP_036824528.1